L-lysine biosynthesis via DAP pathway in Wigglesworthia glossinidia endosymbiont of Glossina brevipalpis

Class: Amino-acid biosynthesis. Proteins placed by automatic annotation (unreviewed entries).

Sub-pathway: (S)-tetrahydrodipicolinate from L-aspartate
Step 1 of 4: aspartate kinase (EC 2.7.2.4); homoserine dehydrogenase (EC 1.1.1.3). Genes: thrA (Q8D1W5)
  L-aspartate + ATP = 4-phospho-L-aspartate + ADP [RHEA:23776]
  L-homoserine + NAD(+) = L-aspartate 4-semialdehyde + NADH + H(+) [RHEA:15757]
  L-homoserine + NADP(+) = L-aspartate 4-semialdehyde + NADPH + H(+) [RHEA:15761]
Step 2 of 4: aspartate-semialdehyde dehydrogenase (EC 1.2.1.11). Genes: asd (Q8D2B1)
  L-aspartate 4-semialdehyde + phosphate + NADP(+) = 4-phospho-L-aspartate + NADPH + H(+) [RHEA:24284]
